Organism: Polynucleobacter tropicus. Proteins placed by automatic annotation (unreviewed entries).

Sub-pathway: menaquinol from 1,4-dihydroxy-2-naphthoate
Step 2 of 2: demethylmenaquinone methyltransferase (EC 2.1.1.163); 2-methoxy-6-polyprenyl-1,4-benzoquinol methylase (EC 2.1.1.201). Genes: ubiE (DCO17_09440, A0A6M9PZ00)
  a 2-demethylmenaquinol + S-adenosyl-L-methionine = a menaquinol + S-adenosyl-L-homocysteine + H(+) [RHEA:42640]
  a 2-methoxy-6-(all-trans-polyprenyl)benzene-1,4-diol + S-adenosyl-L-methionine = a 5-methoxy-2-methyl-3-(all-trans-polyprenyl)benzene-1,4-diol + S-adenosyl-L-homocysteine + H(+) [RHEA:28286]

Pathway: menaquinone biosynthesis (quinol/quinone metabolism) in Polynucleobacter tropicus.
